Malonyl-CoA biosynthesis in Fictibacillus macauensis ZFHKF-1

Class: Lipid metabolism. Proteins placed by automatic annotation (unreviewed entries).

Sub-pathway: malonyl-CoA from acetyl-CoA
Step 1 of 1: biotin carboxylase (EC 6.3.4.14). Genes: A374_01069 (I8UKH6)
  N(6)-biotinyl-L-lysyl-[protein] + hydrogencarbonate + ATP = N(6)-carboxybiotinyl-L-lysyl-[protein] + ADP + phosphate + H(+) [RHEA:13501]
Step 1 of 1: acetyl-CoA carboxytransferase (EC 2.1.3.15). Genes: accA (A374_09403, I8AI79), accD (A374_09408, I8UF56)
  N(6)-carboxybiotinyl-L-lysyl-[protein] + acetyl-CoA = N(6)-biotinyl-L-lysyl-[protein] + malonyl-CoA [RHEA:54728]
